Organism: Paracoccus subflavus. Proteins placed by automatic annotation (unreviewed entries).

Member: pyrroloquinoline-quinone synthase (EC 1.3.3.11). Genes: pqqC (EYE42_15190, A0A4Q9G1T1)
  6-(2-amino-2-carboxyethyl)-7,8-dioxo-1,2,3,4,7,8-hexahydroquinoline-2,4-dicarboxylate + 3 O2 = pyrroloquinoline quinone + 2 H2O2 + 2 H2O + H(+) [RHEA:10692]
Member: PqqA peptide cyclase (EC 1.21.98.4). Genes: pqqE (EYE42_15180, A0A4Q9FWS0)
  [PQQ precursor protein] + S-adenosyl-L-methionine = E-Y cross-linked-[PQQ precursor protein] + 5'-deoxyadenosine + L-methionine + H(+) [RHEA:56836]
Other members. Genes: pqqA (EYE42_15200, A0A4Q9FVN0), pqqB (EYE42_15195, A0A4Q9G1Q2), pqqD (EYE42_15185, A0A4V2JBS1)

Pathway: pyrroloquinoline quinone biosynthesis (cofactor biosynthesis) in Paracoccus subflavus.
